Insect hormone biosynthesis - Paramormyrops kingsleyae
KEGG pathway pki00981
Organism: Paramormyrops kingsleyae (Eukaryotes > Animals > Fishes > other Teleostei)
Derived from the reference map by orthology, which does not show that the pathway is active here.
Class: Metabolism > Metabolism of terpenoids and polyketides

Reactions
  2-trans,6-trans-Farnesal => Farnesoic acid. 2-trans,6-trans-Farnesal + NAD+ + H2O <=> Farnesoic acid + NADH + H+ (R08146, EC 1.2.1.3). Catalysed by aldehyde dehydrogenase (NAD+): aldh16a1 (111836929), aldh2 (111850581), 111852947, 111860935, 111861188.
  Cholesterol => 7-Dehydrocholesterol. Cholesterol + Oxygen + NADH + H+ <=> 7-Dehydrocholesterol + NAD+ + 2 H2O (R11007, EC 1.14.19.21). Catalysed by cholesterol 7-desaturase: 111853969.
  Cholesterol => 7-Dehydrocholesterol. Cholesterol + Oxygen + NADPH + H+ <=> 7-Dehydrocholesterol + NADP+ + 2 H2O (R11008, EC 1.14.19.21). Catalysed by cholesterol 7-desaturase: 111853969.
